Formaldehyde degradation in Primorskyibacter sedentarius

Class: One-carbon metabolism. Proteins placed by automatic annotation (unreviewed entries).

Sub-pathway: formate from formaldehyde (glutathione route)
Step 1 of 3: S-(hydroxymethyl)glutathione synthase (EC 4.4.1.22). Genes: gfa (EDD52_10541, A0A4V2UP43)
  S-(hydroxymethyl)glutathione = glutathione + formaldehyde [RHEA:22488]
